A KEGG organism pathway
Organism: Janibacter melonis (Prokaryotes > Bacteria > Actinomycetota > Janibacter)
Projected from a reference pathway through KEGG orthologs, so not all of it need apply to this organism.

Reaction sequence 1
(1) Oxaloacetate => Phosphoenolpyruvate. GTP + Oxaloacetate <=> GDP + Phosphoenolpyruvate + CO2 (R00431, EC 4.1.1.32). Catalysed by phosphoenolpyruvate carboxykinase (GTP): EEW87_001750. Alternatively: ITP + Oxaloacetate <=> IDP + Phosphoenolpyruvate + CO2 (R00726, EC 4.1.1.32). Catalysed by phosphoenolpyruvate carboxykinase (GTP): EEW87_001750.
(2) Phosphoenolpyruvate <=> 2-Phospho-D-glycerate. 2-Phospho-D-glycerate <=> Phosphoenolpyruvate + H2O (R00658, EC 4.2.1.11). Catalysed by enolase 1/2/3: EEW87_003080.
(3) 2-Phospho-D-glycerate <=> 3-Phospho-D-glycerate (R01518, EC 5.4.2.11). Catalysed by 2,3-bisphosphoglycerate-dependent phosphoglycerate mutase: EEW87_013520; 2,3-bisphosphoglycerate-dependent phosphoglycerate mutase: EEW87_009490.
(4) 3-Phospho-D-glycerate <=> 3-Phospho-D-glyceroyl phosphate. ATP + 3-Phospho-D-glycerate <=> ADP + 3-Phospho-D-glyceroyl phosphate (R01512, EC 2.7.2.3). Catalysed by phosphoglycerate kinase: pgk (EEW87_006995).
(5) 3-Phospho-D-glyceroyl phosphate <=> D-Glyceraldehyde 3-phosphate. D-Glyceraldehyde 3-phosphate + Orthophosphate + NAD+ <=> 3-Phospho-D-glyceroyl phosphate + NADH + H+ (R01061, EC 1.2.1.12). Catalysed by glyceraldehyde 3-phosphate dehydrogenase (phosphorylating): gap (EEW87_006990).
(6) D-Glyceraldehyde 3-phosphate <=> Glycerone phosphate (R01015, EC 5.3.1.1). Catalysed by triosephosphate isomerase (TIM): EEW87_007000.
(7) Glycerone phosphate + D-Glyceraldehyde 3-phosphate <=> D-Fructose 1,6-bisphosphate. D-Fructose 1,6-bisphosphate <=> Glycerone phosphate + D-Glyceraldehyde 3-phosphate (R01068, EC 4.1.2.13). Catalysed by fructose-bisphosphate aldolase, class II: EEW87_000415, fbaA (EEW87_014010).
(8) D-Fructose 1,6-bisphosphate => D-Fructose 6-phosphate. D-Fructose 1,6-bisphosphate + H2O <=> D-Fructose 6-phosphate + Orthophosphate (R00762, EC 3.1.3.11). Catalysed by fructose-1,6-bisphosphatase II: glpX (EEW87_011625).

Reaction sequence 2
(1) Pyruvate + Thiamin diphosphate => 2-(alpha-Hydroxyethyl)thiamine diphosphate. Pyruvate + Thiamin diphosphate <=> 2-(alpha-Hydroxyethyl)thiamine diphosphate + CO2 (R00014, EC 1.2.4.1). Catalysed by pyruvate dehydrogenase E1 component: aceE (EEW87_005975).
(2) 2-(alpha-Hydroxyethyl)thiamine diphosphate + Enzyme N6-(lipoyl)lysine <=> [Dihydrolipoyllysine-residue acetyltransferase] S-acetyldihydrolipoyllysine + Thiamin diphosphate (R03270, EC 1.2.4.1). Catalysed by pyruvate dehydrogenase E1 component: aceE.
(3) [Dihydrolipoyllysine-residue acetyltransferase] S-acetyldihydrolipoyllysine <=> Acetyl-CoA + Enzyme N6-(dihydrolipoyl)lysine. Acetyl-CoA + Enzyme N6-(dihydrolipoyl)lysine <=> CoA + [Dihydrolipoyllysine-residue acetyltransferase] S-acetyldihydrolipoyllysine (R02569, EC 2.3.1.12). Catalysed by pyruvate dehydrogenase E2 component (dihydrolipoyllysine-residue acetyltransferase): sucB (EEW87_008720).
- Alternative to steps 1-3: Pyruvate => Acetyl-CoA. Pyruvate + CoA + NAD+ <=> Acetyl-CoA + CO2 + NADH + H+ (R00209, EC 1.2.1.104). Catalysed by pyruvate dehydrogenase E1 component: aceE; dihydrolipoyl dehydrogenase: lpdA (EEW87_005245), lpdA (EEW87_008715); pyruvate dehydrogenase E2 component (dihydrolipoyllysine-residue acetyltransferase): sucB. Alternatively: 2 Reduced ferredoxin + Acetyl-CoA + CO2 + 2 H+ <=> 2 Oxidized ferredoxin + Pyruvate + CoA (R01196, EC 1.2.7.11). Catalysed by 2-oxoglutarate/2-oxoacid ferredoxin oxidoreductase subunit alpha: EEW87_012290; 2-oxoglutarate/2-oxoacid ferredoxin oxidoreductase subunit beta: EEW87_012295.
(4) Enzyme N6-(dihydrolipoyl)lysine <=> Enzyme N6-(lipoyl)lysine. Enzyme N6-(dihydrolipoyl)lysine + NAD+ <=> Enzyme N6-(lipoyl)lysine + NADH + H+ (R07618, EC 1.8.1.4). Catalysed by dihydrolipoyl dehydrogenase: lpdA.

Reaction sequence 3 (genes listed for only part of it)
(1) alpha-D-Glucose => alpha-D-Glucose 6-phosphate. ATP + alpha-D-Glucose <=> ADP + alpha-D-Glucose 6-phosphate (R01786, EC 2.7.1.2). Catalysed by glucokinase: EEW87_000405, EEW87_008520, EEW87_008525. Alternatively: Polyphosphate + alpha-D-Glucose <=> Polyphosphate + alpha-D-Glucose 6-phosphate (R02189, EC 2.7.1.63). Catalysed by polyphosphate glucokinase: EEW87_006070.
(2) alpha-D-Glucose 6-phosphate <=> D-Fructose 6-phosphate (R13199, EC 5.3.1.9). Catalysed by glucose-6-phosphate isomerase: EEW87_007030.
(3) D-Fructose 6-phosphate => D-Fructose 1,6-bisphosphate. Reaction R00756 or R05805. No gene is listed for this step.
(4) D-Fructose 1,6-bisphosphate <=> Glycerone phosphate + D-Glyceraldehyde 3-phosphate. Reaction R01068 (EEW87_000415, fbaA), as in step 7 of reaction sequence 1.
(5) Glycerone phosphate <=> D-Glyceraldehyde 3-phosphate. Reaction R01015 (EEW87_007000), as in step 6 of reaction sequence 1.
(6) D-Glyceraldehyde 3-phosphate <=> 3-Phospho-D-glyceroyl phosphate. Reaction R01061 (gap), as in step 5 of reaction sequence 1.
(7) 3-Phospho-D-glyceroyl phosphate <=> 3-Phospho-D-glycerate. Reaction R01512 (pgk), as in step 4 of reaction sequence 1.
(8) 3-Phospho-D-glycerate <=> 2-Phospho-D-glycerate. Reaction R01518 (EEW87_013520, EEW87_009490), as in step 3 of reaction sequence 1.
(9) 2-Phospho-D-glycerate <=> Phosphoenolpyruvate. Reaction R00658 (EEW87_003080), as in step 2 of reaction sequence 1.
(10) Phosphoenolpyruvate => Pyruvate. ATP + Pyruvate <=> ADP + Phosphoenolpyruvate (R00200, EC 2.7.1.40). Catalysed by pyruvate kinase: pyk (EEW87_006720).

Further reactions
- alpha-D-Glucose <=> beta-D-Glucose (R01602, EC 5.1.3.3). Catalysed by aldose 1-epimerase: EEW87_013115.
- beta-D-Glucose => beta-D-Glucose 6-phosphate. ATP + beta-D-Glucose <=> ADP + beta-D-Glucose 6-phosphate (R01600, EC 2.7.1.2). Catalysed by glucokinase: EEW87_000405, EEW87_008520, EEW87_008525.
- beta-D-Glucose => beta-D-Glucose 6-phosphate. Polyphosphate + beta-D-Glucose <=> Polyphosphate + beta-D-Glucose 6-phosphate (R02187, EC 2.7.1.63). Catalysed by polyphosphate glucokinase: EEW87_006070.
- alpha-D-Glucose 6-phosphate <=> beta-D-Glucose 6-phosphate (R02739, EC 5.3.1.9). Catalysed by glucose-6-phosphate isomerase: EEW87_007030.
- alpha-D-Glucose 6-phosphate <=> beta-D-Fructose 6-phosphate (R02740, EC 5.3.1.9). Catalysed by glucose-6-phosphate isomerase: EEW87_007030.
- D-Fructose 6-phosphate <=> D-Fructose 1,6-bisphosphate. Diphosphate + D-Fructose 6-phosphate <=> Orthophosphate + D-Fructose 1,6-bisphosphate (R00764, EC 2.7.1.90). Catalysed by diphosphate-dependent phosphofructokinase: EEW87_002200.
- Pyruvate <=> Phosphoenolpyruvate. ATP + Pyruvate + Orthophosphate <=> AMP + Phosphoenolpyruvate + Diphosphate (R00206, EC 2.7.9.1). Catalysed by pyruvate, orthophosphate dikinase: EEW87_000615.
- Acetate => Acetyl-CoA. ATP + Acetate + CoA <=> AMP + Diphosphate + Acetyl-CoA (R00235, EC 6.2.1.1). Catalysed by acetyl-CoA synthetase: acs (EEW87_002305).
- Acetaldehyde <=> Acetate. Acetaldehyde + NADP+ + H2O <=> Acetate + NADPH + H+ (R00711, EC 1.2.1.-). Catalysed by aldehyde dehydrogenase: EEW87_001135.
- Ethanol <=> Acetaldehyde. Ethanol + NADP+ <=> Acetaldehyde + NADPH + H+ (R00746, EC 1.1.1.2). Catalysed by alcohol dehydrogenase (NADP+): EEW87_011175, EEW87_012600.
- Ethanol <=> Acetaldehyde. Ethanol + NAD+ <=> Acetaldehyde + NADH + H+ (R00754, EC 1.1.1.1). Catalysed by alcohol dehydrogenase: EEW87_17020; alcohol dehydrogenase, propanol-preferring: adhP (EEW87_001140), EEW87_17020.
- D-Glucose 1-phosphate <=> alpha-D-Glucose 6-phosphate (R00959, EC 5.4.2.2). Catalysed by phosphoglucomutase: EEW87_001150.
- Salicin 6-phosphate => beta-D-Glucose 6-phosphate. Salicin 6-phosphate + H2O <=> Salicyl alcohol + beta-D-Glucose 6-phosphate (R05134, EC 3.2.1.86). Catalysed by 6-phospho-beta-glucosidase: EEW87_001375.
- Arbutin 6-phosphate => beta-D-Glucose 6-phosphate. Arbutin 6-phosphate + H2O <=> Hydroquinone + beta-D-Glucose 6-phosphate (R05133, EC 3.2.1.86). Catalysed by 6-phospho-beta-glucosidase: EEW87_001375.

This pathway is Glycolysis / Gluconeogenesis - Janibacter melonis.
KEGG pathway jme00010
Class: Metabolism > Carbohydrate metabolism

Glycolysis is the process of converting glucose into pyruvate and generating small amounts of ATP (energy) and NADH (reducing power). It is a central pathway that produces important precursor metabolites: six-carbon compounds of glucose-6P and fructose-6P and three-carbon compounds of glycerone-P, glyceraldehyde-3P, glycerate-3P, phosphoenolpyruvate, and pyruvate. Acetyl-CoA, another important precursor metabolite, is produced by oxidative decarboxylation of pyruvate. When the enzyme genes of this pathway are examined in completely sequenced genomes, the reaction steps of three-carbon compounds from glycerone-P to pyruvate form a conserved core module, which is found in almost all organisms and which sometimes contains operon structures in bacterial genomes. Gluconeogenesis is a synthesis pathway of glucose from noncarbohydrate precursors. It is essentially a reversal of glycolysis with minor variations of alternative paths.

Modules complete in this genome
- Glycolysis, core module involving three-carbon compounds (M00002)
- Gluconeogenesis, oxaloacetate => fructose-6P (M00003)
- Pyruvate oxidation, pyruvate => acetyl-CoA (M00307)
